D-alanine biosynthesis in Paenibacillus oralis

Class: Amino-acid biosynthesis. Proteins placed by automatic annotation (unreviewed entries).

Sub-pathway: D-alanine from L-alanine
Step 1 of 1: alanine racemase (EC 5.1.1.1). Genes: alr (EHV15_16145, A0A3P3U707)
  L-alanine = D-alanine [RHEA:20249]
